DNA replication in Bifidobacterium felsineum

Class: Genetic information processing. Proteins placed by automatic annotation (unreviewed entries).

Member: ribonucleoside-diphosphate reductase (EC 1.17.4.1). Genes: nrdF (CSQ86_09015, A0A2M9HI12), CSQ86_09010 (A0A2M9HI32)
  a 2'-deoxyribonucleoside 5'-diphosphate + [thioredoxin]-disulfide + H2O = a ribonucleoside 5'-diphosphate + [thioredoxin]-dithiol [RHEA:23252]
